One subsystem of EMBL GEMs Psychrobacter arcticus 273 4, a genome-scale metabolic model of Psychrobacter arcticus 273 4: 4 reactions and 1 gene.
The model file names no subsystems; reactions are grouped by the subsystem or pathway that their identifiers have in BiGG, VMH, KEGG or MetaCyc, so a group may be only a fragment of its pathway.

1. Acetyl CoA C acyltransferase  decanoyl CoA, EC 2.3.1.16
   Acetyl-CoA + Decanoyl CoA ⇌ 3-Oxododecanoyl-CoA + CoA  (cytosol)

2. Acetyl CoA C acyltransferase  dodecanoyl CoA
   Acetyl-CoA + Dodecanoyl CoA n C120CoA ⇌ 3-Oxotetradecanoyl-CoA + CoA  (cytosol)

3. Acyl CoA dehydrogenase  decanoyl CoA, EC 1.1.1, 1.3.99.3
   NAD+ + Decanoyl CoA ⇌ Trans-Dec-2-enoyl-CoA + H+ + NADH  (cytosol)
   Genes: WP_011280178.1

4. Acyl CoA dehydrogenase  dodecanoyl CoA
   NAD+ + Dodecanoyl CoA n C120CoA ⇌ H+ + NADH + Trans Dodec 2 enoyl CoA  (cytosol)
   Genes: WP_011280178.1

Subsystem: Lipids